Biosynthesis of various plant secondary metabolites - Bartonella apihabitans
KEGG pathway bapa00999
Organism: Bartonella apihabitans (Prokaryotes > Bacteria > Alphaproteobacteria > Bartonella)
The steps and any description are KEGG's general ones. This genome's genes are matched to them by orthology.
Class: Metabolism > Biosynthesis of other secondary metabolites

[Reactions]
L-Methionine => S-Adenosyl-L-methionine. Orthophosphate + Diphosphate + S-Adenosyl-L-methionine <=> ATP + L-Methionine + H2O (R00177, EC 2.5.1.6). Catalysed by S-adenosylmethionine synthetase: BBC0178_002870.
3-Dehydroshikimate => 3,5-Dehydroshikimate. 3-Dehydroshikimate + NADP+ <=> 3,5-Dehydroshikimate + NADPH + H+ (R12885, EC 1.1.1.25). Catalysed by shikimate dehydrogenase: BBC0178_000030.
